Organism: Vicingaceae bacterium, genome GCA_030584125.1 (Bacteroidota); 20 of 21 orthologous groups of one pathway present.

- RpsA, Ribosomal protein S1 (COG0539): QY303_06775 (WKZ76598.1, 600 aa)
- RpsB, Ribosomal protein S2 (COG0052): QY303_13430 (WKZ75140.1, 268 aa)
- RpsC, Ribosomal protein S3 (COG0092): QY303_01560 (WKZ75583.1, 248 aa)
- RpsD, Ribosomal protein S4 or related protein (COG0522): QY303_01660 (WKZ75603.1, 201 aa)
- RpsE, Ribosomal protein S5 (COG0098): QY303_01615 (WKZ75594.1, 172 aa)
- RpsF, Ribosomal protein S6 (COG0360): QY303_08390 (WKZ76684.1, 112 aa)
- RpsG, Ribosomal protein S7 (COG0049): QY303_01515 (WKZ75574.1, 156 aa)
- RpsH, Ribosomal protein S8 (COG0096): QY303_01600 (WKZ75591.1, 133 aa)
- RpsI, Ribosomal protein S9 (COG0103): QY303_13425 (WKZ75139.1, 128 aa)
- RpsJ, Ribosomal protein S10 (COG0051): QY303_01525 (WKZ75576.1, 101 aa)
- RpsK, Ribosomal protein S11 (COG0100): QY303_01655 (WKZ75602.1, 128 aa)
- RpsL, Ribosomal protein S12 (COG0048): QY303_01510 (WKZ75573.1, 127 aa)
- RpsM, Ribosomal protein S13 (COG0099): QY303_01650 (WKZ75601.1, 125 aa)
- RpsN, Ribosomal protein S14 (COG0199): QY303_01595 (WKZ75590.1, 89 aa)
- RpsO, Ribosomal protein S15P/S13E (COG0184): QY303_09405 (WKZ74358.1, 89 aa)
- RpsP, Ribosomal protein S16 (COG0228): QY303_07175 (WKZ73933.1, 182 aa)
- RpsQ, Ribosomal protein S17 (COG0186): QY303_01575 (WKZ75586.1, 88 aa)
- RpsR, Ribosomal protein S18 (COG0238): QY303_08385 (WKZ74164.1, 87 aa)
- RpsS, Ribosomal protein S19 (COG0185): QY303_01550 (WKZ75581.1, 94 aa)
- RpsT, Ribosomal protein S20 (COG0268): QY303_01480 (WKZ75568.1, 83 aa)
Not found in this genome: RpsU (COG0828)

Pathway or system: Ribosome 30S subunit.
